A KEGG organism pathway
Organism: Nyctereutes procyonoides (raccoon dog) (Eukaryotes > Animals > Mammals > Carnivora)
The steps and any description are KEGG's general ones. This genome's genes are matched to them by orthology.

## Reaction sequence 1 (genes listed for only part of it)
1. UDP-glucose <=> UDP-glucuronate. UDP-glucose + H2O + 2 NAD+ <=> UDP-glucuronate + 2 NADH + 2 H+ (R00286, EC 1.1.1.22). Catalysed by UDPglucose 6-dehydrogenase: 129501400, UGDH (129510496).
2. UDP-glucuronate <=> beta-D-Glucuronoside. UDP-glucuronate + ROH <=> UDP + beta-D-Glucuronoside (R01383, EC 2.4.1.17). Catalysed by glucuronosyltransferase: 129493696, 129493697, 129493754, 129503300, 129503302, 129503303, 129506279, 129506322, 129516185, 129521338, 129523177, 129523178, 129523179, 129523180.
3. beta-D-Glucuronoside => D-Glucuronate. H2O + beta-D-Glucuronoside <=> D-Glucuronate + Alcohol (R01478, EC 3.2.1.31). Catalysed by beta-glucuronidase: GUSB (129520036); klotho: KL (129504644).
4. D-Glucuronate <=> L-Gulonate. L-Gulonate + NADP+ <=> D-Glucuronate + NADPH + H+ (R01481, EC 1.1.1.2). Catalysed by alcohol dehydrogenase (NADP+): AKR1A1 (129520567).
5. L-Gulonate <=> 3-Dehydro-L-gulonate. L-Gulonate + NAD+ <=> 3-Dehydro-L-gulonate + NADH + H+ (R02640, EC 1.1.1.45). Catalysed by L-gulonate 3-dehydrogenase: CRYL1 (129504559).
6. 3-Dehydro-L-gulonate <=> L-Xylulose. Reaction R01905. No gene is listed for this step.
7. L-Xylulose <=> Xylitol. Xylitol + NADP+ <=> L-Xylulose + NADPH + H+ (R01904, EC 1.1.1.10). Catalysed by L-xylulose reductase: DCXR (129511264).
8. Xylitol <=> D-Xylulose. Xylitol + NAD+ <=> D-Xylulose + NADH + H+ (R01896, EC 1.1.1.14). Catalysed by L-iditol 2-dehydrogenase: SORD (129504198).
9. D-Xylulose <=> D-Xylulose 5-phosphate. ATP + D-Xylulose <=> ADP + D-Xylulose 5-phosphate (R01639, EC 2.7.1.17). Catalysed by xylulokinase: XYLB (129507076).

## Further reactions
- D-Glucose 1-phosphate => UDP-glucose. UTP + D-Glucose 1-phosphate <=> Diphosphate + UDP-glucose (R00289, EC 2.7.7.9). Catalysed by UTP--glucose-1-phosphate uridylyltransferase: UGP2 (129511469).
- Xylitol <=> D-Xylose. Xylitol + NADP+ <=> D-Xylose + NADPH + H+ (R01431, EC 1.1.1.21). Catalysed by aldehyde reductase: AKR1B1 (129498074), 129510552.
- D-Xylose => D-Xylonolactone. D-Xylose + NADP+ <=> D-Xylonolactone + NADPH + H+ (R01430, EC 1.1.1.179). Catalysed by dihydrodiol dehydrogenase / D-xylose 1-dehydrogenase (NADP): DHDH (129499653).
- D-Ribulose 5-phosphate <=> D-Xylulose 5-phosphate (R01529, EC 5.1.3.1). Catalysed by ribulose-phosphate 3-epimerase: RPE (129522979).
- D-Ribulose <=> D-Ribulose 5-phosphate. ATP + D-Ribulose <=> ADP + D-Ribulose 5-phosphate (R01526, EC 2.7.1.47). Catalysed by D-ribulokinase: FGGY (129497629).
- L-Arabitol <=> L-Arabinose. L-Arabitol + NAD+ <=> L-Arabinose + NADH + H+ (R01758, EC 1.1.1.21). Catalysed by aldehyde reductase: AKR1B1, 129510552.
- L-Arabitol <=> L-Arabinose. L-Arabitol + NADP+ <=> L-Arabinose + NADPH + H+ (R01759, EC 1.1.1.21). Catalysed by aldehyde reductase: AKR1B1, 129510552.
- D-Ribitol 5-phosphate <=> CDP-ribitol. CTP + D-Ribitol 5-phosphate <=> Diphosphate + CDP-ribitol (R02921, EC 2.7.7.40). Catalysed by D-ribitol-5-phosphate cytidylyltransferase: CRPPA (129502737).

This pathway is Pentose and glucuronate interconversions - Nyctereutes procyonoides (raccoon dog).
KEGG pathway npo00040
Class: Metabolism > Carbohydrate metabolism

## Modules complete in this genome
- Ascorbate biosynthesis, animals, glucose-1P => ascorbate (M00129)
- Glucuronate pathway (uronate pathway) (M00014)
